# RNA biosynthesis > RNA polymerase II-dependent transcription > transcription termination > R-loop removal > R-loop reader protein (ALBA1/2)

Organism: Physcomitrium patens
Source: MapMan bin assignment (MapMan store resource 542)

Genes assigned to this bin (4):
pp3c12_20320v3.1, pp3c12_20750v3.1, pp3c12_20960v3.1, pp3c12_21020v3.1

Identifier: 15.3.6.2.1
Parent bin: RNA biosynthesis > RNA polymerase II-dependent transcription > transcription termination > R-loop removal
